L-lysine degradation via saccharopine pathway in Viridibacillus arenosi FSL R5-213

Class: Amino-acid degradation. Proteins placed by automatic annotation (unreviewed entries).

Sub-pathway: glutaryl-CoA from L-lysine
Step 6 of 6: dihydrolipoyllysine-residue succinyltransferase (EC 2.3.1.61). Genes: C176_19244 (W4ELI3)
  N(6)-[(R)-dihydrolipoyl]-L-lysyl-[protein] + succinyl-CoA = N(6)-[(R)-S(8)-succinyldihydrolipoyl]-L-lysyl-[protein] + CoA [RHEA:15213]
